AMP biosynthesis via de novo pathway in Leucothrix pacifica

Class: Purine metabolism. Proteins placed by automatic annotation (unreviewed entries).

Sub-pathway: AMP from IMP
Step 1 of 2: adenylosuccinate synthase (EC 6.3.4.4). Genes: purA (DKW60_06220, A0A317CKE8)
  IMP + L-aspartate + GTP = N(6)-(1,2-dicarboxyethyl)-AMP + GDP + phosphate + 2 H(+) [RHEA:15753]
Step 2 of 2: adenylosuccinate lyase (EC 4.3.2.2). Genes: DKW60_06320 (A0A317CLH8)
  (2S)-2-[5-amino-1-(5-phospho-beta-D-ribosyl)imidazole-4-carboxamido]succinate = 5-amino-1-(5-phospho-beta-D-ribosyl)imidazole-4-carboxamide + fumarate [RHEA:23920]
  N(6)-(1,2-dicarboxyethyl)-AMP = fumarate + AMP [RHEA:16853]
